RNA processing > RNA modification > tRNA methylation > TRM9-TRM112 tRNA uridine-methyltransferase complex > component TRM9
Lotus japonicus, MapMan bin assignment (PLAZA 5.0)

Identifier: 16.5.7.4.1
Parent bin: RNA processing > RNA modification > tRNA methylation > TRM9-TRM112 tRNA uridine-methyltransferase complex

Genes assigned to this bin (1):
- Lj1g0011675
